Target: Tapbp
Organism: Rattus norvegicus (translated from human by orthology)
Identifier: A0A8I5ZLY7

Regulation collected from pathway and interaction resources:
1. F7EQP4 acts on Tapbp [BioGRID, HINT, HPRD, IntAct, KEGG, Macrophage, SPIKE, Wang; PMID 12213826, 17055437, 18802093, 19201886, 16828748, 10618487, 17145710]
2. Pdia3 acts on Tapbp [HINT, Macrophage, SPIKE; PMID 17170699, 19119025, 29107940, 35948544, 36104323, 10618487]
3. A0A023ILQ2 acts on Tapbp [HINT, HPRD, IntAct, Macrophage, SPIKE, Wang; PMID 12213826, 19201886, 16828748, 10618487, 17145710]
4. B2m (Beta-2-microglobulin) acts on Tapbp [HINT, Macrophage; PMID 29107940, 35948544, 36104323, 36115831, 10618487]
5. Calr (Calreticulin) acts on Tapbp [BioGRID, HINT, HPRD, Macrophage; PMID 8769474, 29107940, 35948544, 10618487]
6. Irf1 induces transcription of Tapbp [ARACNe-GTEx, ExTRI, TRRUST, DoRothEA confidence D; PMID 12095710, 12942211, 18694960]
7. Ep300 represses transcription of Tapbp [TFactS; PMID 20663889]
8. Nfkb1 induces transcription of Tapbp [ENCODE-proximal, TRRUST, DoRothEA confidence D; PMID 18694960]
9. Rela induces transcription of Tapbp [HOCOMOCO, JASPAR, TRRUST, DoRothEA confidence C; PMID 18694960]
10. Binding partners, no direction known: A0A0G2K4S5 [HINT, HPRD, IntAct, KEGG, Lit-BM-17, Wang; PMID 24163410, 29107940, 33961781, 35948544, 36115831, 8769474, 26439010]; A0A8J8XB15 [HINT, HPRD, IntAct, KEGG, Lit-BM-17, Wang; PMID 24163410, 29107940, 33961781, 35948544, 36115831, 8769474, 26439010]; A0A8J8YPS9 [HINT, HPRD, IntAct, KEGG, Lit-BM-17, Wang; PMID 24163410, 29107940, 33961781, 35948544, 36115831, 8769474, 26439010]; Copb1 [HPRD, SPIKE; PMID 11884415, 16713569]; E9PTZ9 [HINT, HPRD, IntAct, KEGG, Lit-BM-17, Wang; PMID 24163410, 29107940, 33961781, 35948544, 36115831, 8769474, 26439010]; F1LQF2 [HINT, HPRD, IntAct, KEGG, Lit-BM-17, Wang; PMID 24163410, 29107940, 33961781, 35948544, 36115831, 8769474, 26439010]; RT1-A2 [HINT, HPRD, IntAct, KEGG, Lit-BM-17, Wang; PMID 24163410, 29107940, 33961781, 35948544, 36115831, 8769474, 26439010]; RT1-CE11 [HINT, HPRD, IntAct, KEGG, Lit-BM-17, Wang; PMID 24163410, 29107940, 33961781, 35948544, 36115831, 8769474, 26439010]